Gut microbiome atlas model msp_1508: Synthesis and degradation of ketone bodies
Organism: unclassified Ruminococcaceae (metagenomic species pangenome msp_1508)
3 reactions.
The model file names no subsystems; reactions are grouped by the subsystem or pathway that their identifiers have in BiGG, VMH, KEGG or MetaCyc, so a group may be only a fragment of its pathway.

1. (S)-3-Hydroxy-3-methylglutaryl-CoA acetoacetate-lyase (rxn00991), EC 4.1.3.4
   HMG-CoA ⇌ Acetyl-CoA + Acetoacetate  (cytosol)

2. Succinyl-CoA:3-oxo-acid CoA-transferase (rxn00290), EC 2.8.3.5
   Succinyl-CoA + Acetoacetate ⇌ Succinate + Acetoacetyl-CoA  (cytosol)

3. (R)-3-Hydroxybutanoate:NAD+ oxidoreductase (rxn00992), EC 1.1.1.30
   NAD + (R)-3-Hydroxybutanoate ⇌ NADH + H+ + Acetoacetate  (cytosol)